Organism: Eubacterium oxidoreducens. Proteins placed by automatic annotation (unreviewed entries).

Sub-pathway: glutathione from L-cysteine and L-glutamate
Step 1 of 2: glutamate--cysteine ligase (EC 6.3.2.2). Genes: SAMN02910417_00167 (A0A1G6A220), SAMN02910417_02590 (A0A1G6CQK9)
  L-cysteine + L-glutamate + ATP = gamma-L-glutamyl-L-cysteine + ADP + phosphate + H(+) [RHEA:13285]

Pathway: glutathione biosynthesis (sulfur metabolism) in Eubacterium oxidoreducens.
